Cysteine biosynthesis in Sulfitobacter indolifex DSM 14862

Genome GCF_022788655.1 (Alphaproteobacteria); 6 of 8 orthologous groups present.

- MET3, Sulfate adenylyltransferase small subunit (COG2046; EC 2.7.7.4): DSM14862_RS03455 (WP_007119024.1, 570 aa)
- CysC, Adenylylsulfate kinase (COG0529; EC 2.7.1.25): DSM14862_RS03455 (WP_007119024.1, 570 aa)
- CysH, Phosphoadenylyl sulfate (PAPS) reductase (COG0175; EC 1.8.4.8): DSM14862_RS06015 (WP_007120308.1, 263 aa)
- CysI, Sulfite reductase beta subunit (hemoprotein) (COG0155; EC 1.8.1.2): DSM14862_RS06020 (WP_007120309.1, 558 aa), DSM14862_RS15640 (WP_040700315.1, 382 aa)
- CysE, Serine acetyltransferase (COG1045; EC 2.3.1.30): DSM14862_RS09005 (WP_007119948.1, 270 aa)
- CysK, Cysteine synthase (COG0031; EC 2.5.1.47): DSM14862_RS07660 (WP_007119677.1, 344 aa), DSM14862_RS13450 (WP_007117810.1, 362 aa)
Not found in this genome: CysN (COG2895), CysJ (COG0369)
